# Rnf111
Organism: Mus musculus (translated from human by orthology)
Identifier: Q99ML9
Protein name: E3 ubiquitin-protein ligase Arkadia

Regulation collected from pathway and interaction resources:
Axin1 activates Rnf111 [HINT, HPRD, SIGNOR, SPIKE, SignaLink3; PMID 16601693, 26871637, 14657019, 23331499]
Ar (Androgen receptor) regulates transcription of Rnf111 [HTRIdb; PMID 20610535]
Foxp3 (Forkhead box protein P3) regulates transcription of Rnf111 [HTRIdb; PMID 20554955]
Xpc (DNA repair protein complementing XP-C cells homolog) represses transcription of Rnf111 [TRRUST; PMID 23751493]
Binding partners, no direction known: Creb1 [SPIKE; PMID 20936779]; Csnk2a1 [HINT, IntAct; PMID 32707033, 33961781, 21516116, 25416956, 29892012]; Krtap5-20 [HuRI, IntAct; PMID 21516116, 25416956, 31515488]; Krtap5-21 [HuRI, IntAct; PMID 21516116, 25416956, 31515488]; Krtap5-24 [HuRI, IntAct; PMID 21516116, 25416956, 31515488]; Krtap5-25 [HuRI, IntAct; PMID 21516116, 25416956, 31515488]; Krtap5-4 [HuRI, IntAct; PMID 21516116, 25416956, 31515488]; Krtap5-5 [HuRI, IntAct; PMID 21516116, 25416956, 31515488]; Rnf111 [BioGRID, HINT, Lit-BM-17, NetPath; PMID 23212909, 23751493, 36142504, 36831384, 22493164, 14657019, 17510063]; Smurf2 [HPRD, SPIKE; PMID 15231748]; Sumo1 [BioGRID, HINT; PMID 31417085, 23086935, 23530056]; Ube2d1 [IntAct, Lit-BM-17; PMID 19549727, 19690564, 25416956]; Ube2d2 [HINT, Lit-BM-17; PMID 23530056, 26656854, 28647409, 36142504, 36831384, 19549727, 19690564]; Ube2d3 [HINT, IntAct, Lit-BM-17; PMID 23530056, 19549727, 19690564, 25416956]; Ube2i [IntAct, Lit-BM-17, SPIKE; PMID 19549727, 20936779, 25416956]; Ube2v1 [HINT, Lit-BM-17; PMID 25260751, 19549727]